Glycine biosynthesis in Algoriphagus aquimarinus

Class: Amino-acid biosynthesis. Proteins placed by automatic annotation (unreviewed entries).

Sub-pathway: glycine from L-serine
Step 1 of 1: glycine hydroxymethyltransferase (EC 2.1.2.1). Genes: glyA (SAMN04489723_101185, A0A1I0VHX0)
  (6R)-5,10-methylene-5,6,7,8-tetrahydrofolate + glycine + H2O = (6S)-5,6,7,8-tetrahydrofolate + L-serine [RHEA:15481]
